EMBL GEMs Desulfatirhabdium butyrativorans DSM 18734: Purine and Pyrimidine Biosynthesis
Organism: Desulfatirhabdium butyrativorans DSM 18734
22 reactions and 23 genes.
The model file names no subsystems; reactions are grouped by the subsystem or pathway that their identifiers have in BiGG, VMH, KEGG or MetaCyc, so a group may be only a fragment of its pathway.

1. Adenylosuccinate synthase, EC 6.3.4.4
   L-Aspartate + GTP + IMP => N6-(1,2-Dicarboxyethyl)-AMP + GDP + 2 H+ + Phosphate  (cytosol)
   Genes: WP_028323849.1

2. Adenylsuccinate lyase, EC 4.3.2.2
   N6-(1,2-Dicarboxyethyl)-AMP <=> AMP + Fumarate  (cytosol)
   Genes: WP_028324377.1

3. Adenylosuccinate lyase, EC 4.3.2.2
   (S)-2-[5-Amino-1-(5-phospho-D-ribosyl)imidazole-4-carboxamido]succinate <=> 5-Amino-1-(5-Phospho-D-ribosyl)imidazole-4-carboxamide + Fumarate  (cytosol)
   Genes: WP_028324377.1

4. Phosphoribosylaminoimidazolecarboxamide formyltransferase, EC 2.1.2.3
   10-Formyltetrahydrofolate + 5-Amino-1-(5-Phospho-D-ribosyl)imidazole-4-carboxamide <=> 5-Formamido-1-(5-phospho-D-ribosyl)imidazole-4-carboxamide + 5,6,7,8-Tetrahydrofolate  (cytosol)
   Genes: WP_028325566.1 or WP_028325567.1

5. IMP cyclohydrolase, EC 3.5.4.10
   H2O + IMP <=> 5-Formamido-1-(5-phospho-D-ribosyl)imidazole-4-carboxamide  (cytosol)
   Genes: WP_028325566.1 or WP_028325567.1

6. Phosphoribosylglycinamide formyltransferase, EC 2.1.2.2
   10-Formyltetrahydrofolate + N1-(5-Phospho-D-ribosyl)glycinamide <=> N2-Formyl-N1-(5-phospho-D-ribosyl)glycinamide + H+ + 5,6,7,8-Tetrahydrofolate  (cytosol)
   Genes: WP_028324847.1

7. Phosphoribosylformylglycinamidine synthase, EC 6.3.5.3
   ATP + N2-Formyl-N1-(5-phospho-D-ribosyl)glycinamide + L-Glutamine + H2O => ADP + 2-(Formamido)-N1-(5-phospho-D-ribosyl)acetamidine + L-Glutamate + H+ + Phosphate  (cytosol)
   Genes: WP_028325873.1 and WP_028325874.1

8. Phosphoribosylaminoimidazole synthase, EC 6.3.3.1
   ATP + 2-(Formamido)-N1-(5-phospho-D-ribosyl)acetamidine => ADP + 5-amino-1-(5-phospho-D-ribosyl)imidazole + 2 H+ + Phosphate  (cytosol)
   Genes: WP_028323641.1

9. Phosphoribosylaminoimidazole carboxylase, EC 6.3.4.18
   5-amino-1-(5-phospho-D-ribosyl)imidazole + ATP + Bicarbonate => 5-phosphoribosyl-5-carboxyaminoimidazole + ADP + H+ + Phosphate  (cytosol)
   Genes: WP_084503205.1

10. Phosphoribosylaminoimidazole carboxylase (mutase rxn), EC 5.4.99.18
   5-amino-1-(5-phospho-D-ribosyl)imidazole-4-carboxylate <=> 5-phosphoribosyl-5-carboxyaminoimidazole  (cytosol)
   Genes: WP_084503205.1

11. Aspartate carbamoyltransferase, EC 2.1.3.2
   L-Aspartate + Carbamoyl phosphate => N-Carbamoyl-L-aspartate + H+ + Phosphate  (cytosol)
   Genes: WP_028324587.1

12. Dihydroorotase, EC 3.5.2.3
   (S)-Dihydroorotate + H2O <=> N-Carbamoyl-L-aspartate + H+  (cytosol)
   Genes: WP_028324588.1

13. CTP synthase (glutamine), EC 6.3.4.2
   ATP + L-Glutamine + H2O + UTP => ADP + CTP + L-Glutamate + 2 H+ + Phosphate  (cytosol)
   Genes: WP_028324601.1

14. Dihydroorotic acid (menaquinone-8)
   (S)-Dihydroorotate + Menaquinone 8 => Menaquinol 8 + Orotate  (cytosol)
   Genes: WP_028323797.1 and WP_051328252.1

15. Orotate phosphoribosyltransferase, EC 2.4.2.10
   Orotidine 5'-phosphate + Diphosphate <=> Orotate + 5-Phospho-alpha-D-ribose 1-diphosphate  (cytosol)
   Genes: WP_028325991.1

16. Glutamine phosphoribosyldiphosphate amidotransferase, EC 2.4.2.14
   L-Glutamine + H2O + 5-Phospho-alpha-D-ribose 1-diphosphate => L-Glutamate + Diphosphate + 5-Phospho-beta-D-ribosylamine  (cytosol)
   Genes: WP_028323917.1

17. Phosphoribosylglycinamide synthase, EC 6.3.4.13
   ATP + Glycine + 5-Phospho-beta-D-ribosylamine <=> ADP + N1-(5-Phospho-D-ribosyl)glycinamide + H+ + Phosphate  (cytosol)
   Genes: WP_028323193.1

18. IMP dehydrogenase, EC 1.1.1.205
   H2O + IMP + Nicotinamide adenine dinucleotide => H+ + Nicotinamide adenine dinucleotide - reduced + Xanthosine 5'-phosphate  (cytosol)
   Genes: WP_028325024.1 or WP_028325100.1

19. GMP synthase, EC 6.3.5.2
   ATP + Ammonium + Xanthosine 5'-phosphate => AMP + GMP + 2 H+ + Diphosphate  (cytosol)
   Genes: WP_028323323.1 or WP_028325921.1

20. GMP synthase, EC 6.3.5.2
   ATP + L-Glutamine + H2O + Xanthosine 5'-phosphate => AMP + L-Glutamate + GMP + 2 H+ + Diphosphate  (cytosol)
   Genes: WP_028323323.1 or WP_028325921.1

21. Orotidine-5'-phosphate decarboxylase, EC 4.1.1.23
   H+ + Orotidine 5'-phosphate => CO2 + UMP  (cytosol)
   Genes: WP_028324639.1

22. Phosphoribosylaminoimidazolesuccinocarboxamide synthase, EC 6.3.2.6
   5-amino-1-(5-phospho-D-ribosyl)imidazole-4-carboxylate + L-Aspartate + ATP => (S)-2-[5-Amino-1-(5-phospho-D-ribosyl)imidazole-4-carboxamido]succinate + ADP + H+ + Phosphate  (cytosol)
   Genes: WP_028323750.1